L-phenylalanine biosynthesis III (cytosolic, plants)

Organism: Dianthus caryophyllus
Source: CarnationCyc enzyme list, placed on PMN pathways by enzyme name (computationally predicted pathway/genome database)

Identifier: PWY-7432
Pathway class: L-phenylalanine Biosynthesis
Evidence in the reference record: computational

Summary (from the reference record of this pathway):
Phenylalanine is one of the three proteinogenic aromatic amino acids produced only in plants and microorganisms which represents a central metabolite to which a major portion (~30%) of the carbon flux from photosynthesis is being directed [PMID 22554242]. Moreover, L-phenylalanine is precursor for a plethora of compounds which have been shown to be involved in plant defense (flavonoids - [PMID 11743081, 22404468]), signaling and protection (isoflavonoids - [PMID 12644640, 20921162]), reproduction (phenylpropanoids and volatiles - [PMID 20035037]) and general plant fitness (e.g. vitamin E - vitamin E biosynthesis (tocopherols); plastoquinone - plastoquinol-9 biosynthesis I; suberin - suberin monomers biosynthesis). The biosynthesis of L-phenylalanine has been known to comprise two major pathways, the pathway in plants via L-arogenate [PMID 20215586, 17726025] and the pathway via 2-oxo-3-phenylpropanoate utilized in microbes [PMID 15753077]. The plant pathway has been claimed to occur exclusively in plastids (reviewed in [PMID 22554242]). However, this all-plastidal paradigm was challenged when a cytosolic aromatic amino acid transaminase (PPY-AT) was detected in Petunia x hybrida which significantly contributed to the cellular L-phenylalanine biosynthesis. The PPY-AT was shown to exhibit an unusual substrate preference for L-tyrosine as amino donor and 2-oxo-3-phenylpropanoate as substrate forming L-phenylalanine and 4-hydroxyphenylpyruvate. Although PPY-AT also could utilize L-glutamate for L-phenylalanine formation the catalytic efficiency was clearly lower. The tyrosine:phenylpyruvate aminotransferase also catalyzed the corresponding reverse reactions with both co-substrates, i.e. 4-hydroxyphenylpyruvate and 2-oxoglutarate, respectively but with considerably less activity. The new cytosolic aromatic amino acid transaminase step was discussed as mediator for the interconnection of L-tyrosine catabolismus and L-phenylalanine anabolismus which will add another level of complexity to L-phenylalanine metabolism in plants [PMID 24270997]. The exactly same forward and reverse reactions were also carried out by a Cucumis melo aromatic amino acid transaminase [PMID 24270997] which had been previously reported to be involved in the formation of L-phenylalanine-derived volatiles in melon [PMID 20065117]. The generated 4-hydroxyphenylpyruvate produced in the forward reaction with 2-oxo-3-phenylpropanoate and L-tyrosine has been proposed to be involved in the formation of homogentisate which in turn for example feeds into vitamin E (tocopherols and tocotrienols) biosynthesis (e.g. vitamin E biosynthesis (tocotrienols)) [PMID 24270997]. The preceding enzymatic step in the pathway converting prephenate to 2-oxo-3-phenylpropanoate catalyzed by prephenyl dehydratase (PDT) remains to be elucidated although the catalytic activity was observed in extracts from Petunia petals [PMID 24270997].

Steps:
1. H+ + prephenate => 3-phenyl-2-oxopropanoate + H2O + CO2 (EC 4.2.1.51; PREPHENATEDEHYDRAT-RXN)
   enzyme: prephenate dehydratase, encoded by DCA54561, DCA38724, DCA52647, DCA24149
2. L-phenylalanine + 2-oxoglutarate <=> 3-phenyl-2-oxopropanoate + L-glutamate (EC 2.6.1.57; PHEAMINOTRANS-RXN)
   no enzyme is linked to this step in the database
   follows step 3
3. L-tyrosine + 3-phenyl-2-oxopropanoate <=> 3-(4-hydroxyphenyl)pyruvate + L-phenylalanine (EC 2.6.1.57; RXN-15200)
   enzyme: x aminotransferase, encoded by DCA50461, DCA33839
   follows step 1
4. 3-(4-hydroxyphenyl)pyruvate + dioxygen => CO2 + homogentisate (EC 1.13.11.27; 4-HYDROXYPHENYLPYRUVATE-DIOXYGENASE-RXN)
   enzyme: 4-hydroxyphenylpyruvate dioxygenase, encoded by DCA50723, DCA4584

Genes (8): DCA54561, DCA38724, DCA52647, DCA24149, DCA50461, DCA33839, DCA50723, DCA4584
